Propanoate metabolism - Phyllostomus discolor (pale spear-nosed bat)
KEGG pathway pdic00640
Organism: Phyllostomus discolor (pale spear-nosed bat) (Eukaryotes > Animals > Mammals > Chiroptera)
Derived from the reference map by orthology, which does not show that the pathway is active here.
Class: Metabolism > Carbohydrate metabolism

[Propanoyl-CoA metabolism, propanoyl-CoA => succinyl-CoA (module M00741, complete in this genome)]
(1) Propanoyl-CoA => (S)-Methylmalonyl-CoA. ATP + Propanoyl-CoA + HCO3- <=> ADP + Orthophosphate + (S)-Methylmalonyl-CoA (R01859, EC 6.4.1.3). Catalysed by propionyl-CoA carboxylase alpha subunit: PCCA (114508358); propionyl-CoA carboxylase beta subunit: PCCB (114501692).
(2) (S)-Methylmalonyl-CoA <=> (R)-Methylmalonyl-CoA. (R)-Methylmalonyl-CoA <=> (S)-Methylmalonyl-CoA (R02765, EC 5.1.99.1). Catalysed by methylmalonyl-CoA/ethylmalonyl-CoA epimerase: MCEE (114488651).
(3) (R)-Methylmalonyl-CoA <=> Succinyl-CoA (R00833, EC 5.4.99.2). Catalysed by methylmalonyl-CoA mutase: MMUT (114494047).

[Malonate semialdehyde pathway, propanoyl-CoA => acetyl-CoA (module M00013, partly present)]
(1) Propanoyl-CoA <=> Propenoyl-CoA. Electron-transferring flavoprotein + Propanoyl-CoA <=> Reduced electron-transferring flavoprotein + Propenoyl-CoA (R04432, EC 1.3.8.1). Catalysed by butyryl-CoA dehydrogenase: ACADS (114510054). Alternatively: Propanoyl-CoA + Oxygen <=> Propenoyl-CoA + Hydrogen peroxide (R12356, EC 1.3.3.6). Catalysed by acyl-CoA oxidase: ACOX3 (114489947), 114489962, ACOX1 (114502704).
(2) Propenoyl-CoA <=> 3-Hydroxypropionyl-CoA. 3-Hydroxypropionyl-CoA <=> Propenoyl-CoA + H2O (R03045, EC 4.2.1.17). Catalysed by enoyl-CoA hydratase: ECHS1 (114497264); enoyl-CoA hydratase / 3-hydroxyacyl-CoA dehydrogenase / 3,2-trans-enoyl-CoA isomerase: EHHADH (114490871); enoyl-CoA hydratase / long-chain 3-hydroxyacyl-CoA dehydrogenase: HADHA (114500082).
(3) 3-Hydroxypropionyl-CoA => 3-Hydroxypropanoate. 3-Hydroxypropanoate + CoA <=> 3-Hydroxypropionyl-CoA + H2O (R03158, EC 3.1.2.4). Catalysed by 3-hydroxyisobutyryl-CoA hydrolase: HIBCH (114494804).
(4) 3-Hydroxypropanoate <=> 3-Oxopropanoate. Reaction R01608. No gene is listed for this step.
(5) 3-Oxopropanoate => Acetyl-CoA. 3-Oxopropanoate + CoA + NAD+ <=> Acetyl-CoA + CO2 + NADH + H+ (R00705, EC 1.2.1.18, 1.2.1.27). Catalysed by malonate-semialdehyde dehydrogenase (acetylating) / methylmalonate-semialdehyde dehydrogenase: ALDH6A1 (114492262). Alternatively: 3-Oxopropanoate + CoA + NADP+ <=> Acetyl-CoA + CO2 + NADPH + H+ (R00706, EC 1.2.1.18). Catalysed by malonate-semialdehyde dehydrogenase (acetylating) / methylmalonate-semialdehyde dehydrogenase: ALDH6A1.

[Further reactions]
- Propanoyl-CoA <=> Propionyladenylate. Propionyladenylate + CoA <=> AMP + Propanoyl-CoA (R00926, EC 6.2.1.1, 6.2.1.17). Catalysed by acetyl-CoA synthetase: ACSS1 (114506297), ACSS2 (114506308); propionyl-CoA synthetase: ACSS3 (114513584).
- Propionyladenylate <=> Propanoate. ATP + Propanoate <=> Diphosphate + Propionyladenylate (R01354, EC 6.2.1.1, 6.2.1.17). Catalysed by acetyl-CoA synthetase: ACSS1, ACSS2; propionyl-CoA synthetase: ACSS3.
- Thiamin diphosphate + 2-Oxobutanoate => 2-(alpha-Hydroxypropyl)thiamine diphosphate. 2-Oxobutanoate + Thiamin diphosphate <=> 2-(alpha-Hydroxypropyl)thiamine diphosphate + CO2 (R10996, EC 1.2.4.4). Catalysed by 2-oxoisovalerate dehydrogenase E1 component subunit alpha: BCKDHA (114511222); 2-oxoisovalerate dehydrogenase E1 component subunit beta: BCKDHB (114494181).
- 2-(alpha-Hydroxypropyl)thiamine diphosphate + Enzyme N6-(lipoyl)lysine <=> Enzyme N6-(S-propyldihydrolipoyl)lysine + Thiamin diphosphate (R10997, EC 1.2.4.4). Catalysed by 2-oxoisovalerate dehydrogenase E1 component subunit alpha: BCKDHA; 2-oxoisovalerate dehydrogenase E1 component subunit beta: BCKDHB.
- Enzyme N6-(S-propyldihydrolipoyl)lysine => Enzyme N6-(dihydrolipoyl)lysine + Propanoyl-CoA. Propanoyl-CoA + Enzyme N6-(dihydrolipoyl)lysine <=> CoA + Enzyme N6-(S-propyldihydrolipoyl)lysine (R10998, EC 2.3.1.168). Catalysed by 2-oxoisovalerate dehydrogenase E2 component (dihydrolipoyl transacylase): DBT (114488980).
- Enzyme N6-(dihydrolipoyl)lysine => Enzyme N6-(lipoyl)lysine. Enzyme N6-(dihydrolipoyl)lysine + NAD+ <=> Enzyme N6-(lipoyl)lysine + NADH + H+ (R07618, EC 1.8.1.4). Catalysed by dihydrolipoyl dehydrogenase: DLD (114507640).
- beta-Alanine <=> 3-Oxopropanoate. beta-Alanine + 2-Oxoglutarate <=> 3-Oxopropanoate + L-Glutamate (R00908, EC 2.6.1.19). Catalysed by 4-aminobutyrate aminotransferase / (S)-3-amino-2-methylpropionate transaminase: 114498673.
- Acetyl-CoA => Malonyl-CoA. ATP + Acetyl-CoA + HCO3- <=> ADP + Orthophosphate + Malonyl-CoA (R00742, EC 6.4.1.2). Catalysed by acetyl-CoA carboxylase / biotin carboxylase 2: ACACB (114509274); acetyl-CoA carboxylase / biotin carboxylase 1: ACACA (114502852).
- Malonyl-CoA => Acetyl-CoA. Malonyl-CoA <=> Acetyl-CoA + CO2 (R00233, EC 4.1.1.9). Catalysed by malonyl-CoA decarboxylase: MLYCD (114488311).
- (S)-Methylmalonyl-CoA => Propanoyl-CoA. (S)-Methylmalonyl-CoA <=> Propanoyl-CoA + CO2 (R00923, EC 4.1.1.-). Catalysed by ethylmalonyl-CoA/methylmalonyl-CoA decarboxylase: ECHDC1 (114495482).
- (S)-Methylmalonate semialdehyde => Propanoyl-CoA. (S)-Methylmalonate semialdehyde + CoA + NAD+ <=> Propanoyl-CoA + CO2 + NADH + H+ (R00935, EC 1.2.1.27). Catalysed by malonate-semialdehyde dehydrogenase (acetylating) / methylmalonate-semialdehyde dehydrogenase: ALDH6A1.
- Succinate <=> Succinyl-CoA. GTP + Succinate + CoA <=> GDP + Orthophosphate + Succinyl-CoA (R00432, EC 6.2.1.4). Catalysed by succinyl-CoA synthetase alpha subunit: SUCLG1 (114500376); succinyl-CoA synthetase beta subunit: SUCLG2 (114501535), SUCLA2 (114508632).
- 2-Hydroxybutanoic acid <=> 2-Oxobutanoate. 2-Hydroxybutanoic acid + NAD+ <=> 2-Oxobutanoate + NADH + H+ (R01000, EC 1.1.1.27). Catalysed by L-lactate dehydrogenase: 114494564, LDHA (114499494), 114499746, 114508876, LDHB (114513513).

[Modules complete in this genome]
- Propanoyl-CoA metabolism, propanoyl-CoA => succinyl-CoA (M00741)
